Na+-translocating Fd:NADH oxidoreductase in Reinekea forsetii Hel1 31 D35

Genome GCF_002795845.1 (Gammaproteobacteria); 6 of 6 orthologous groups present.

- RnfA, Na+-translocating ferredoxin:NAD+ oxidoreductase RNF, RnfA subunit (COG4657; EC 7.2.1.2): REIFOR_RS07165 (WP_100256912.1, 193 aa)
  2 reduced [2Fe-2S]-[ferredoxin] + Na(+)(in) + NAD(+) + H(+) = 2 oxidized [2Fe-2S]-[ferredoxin] + Na(+)(out) + NADH
- RnfB, Na+-translocating ferredoxin:NAD+ oxidoreductase RNF, RnfB subunit (COG2878; EC 7.2.1.2): REIFOR_RS07160 (WP_100256911.1, 194 aa)
  2 reduced [2Fe-2S]-[ferredoxin] + Na(+)(in) + NAD(+) + H(+) = 2 oxidized [2Fe-2S]-[ferredoxin] + Na(+)(out) + NADH
- RnfC, Na+-translocating ferredoxin:NAD+ oxidoreductase  RNF, RnfC subunit (COG4656; EC 7.2.1.2): REIFOR_RS07155 (WP_100256910.1, 595 aa)
  2 reduced [2Fe-2S]-[ferredoxin] + Na(+)(in) + NAD(+) + H(+) = 2 oxidized [2Fe-2S]-[ferredoxin] + Na(+)(out) + NADH
- RnfD, Na+-translocating ferredoxin:NAD+ oxidoreductase  RNF, RnfD subunit (COG4658; EC 7.2.1.2): REIFOR_RS07150 (WP_100256909.1, 342 aa)
  2 reduced [2Fe-2S]-[ferredoxin] + Na(+)(in) + NAD(+) + H(+) = 2 oxidized [2Fe-2S]-[ferredoxin] + Na(+)(out) + NADH
- RnfE, Na+-translocating ferredoxin:NAD+ oxidoreductase  RNF, RnfE subunit (COG4660; EC 7.2.1.2): REIFOR_RS07140 (WP_100256907.1, 239 aa)
  2 reduced [2Fe-2S]-[ferredoxin] + Na(+)(in) + NAD(+) + H(+) = 2 oxidized [2Fe-2S]-[ferredoxin] + Na(+)(out) + NADH
- RnfG, Na+-translocating ferredoxin:NAD+ oxidoreductase RNF, RnfG subunit (COG4659; EC 7.2.1.2): REIFOR_RS07145 (WP_158524315.1, 225 aa)
  2 reduced [2Fe-2S]-[ferredoxin] + Na(+)(in) + NAD(+) + H(+) = 2 oxidized [2Fe-2S]-[ferredoxin] + Na(+)(out) + NADH
